Organism: Lactuca sativa
Source: MapMan bin assignment (PLAZA 5.0)

Genes assigned to this bin (1):
- Lsat_1_v5_gn_7_980

MapMan bin: Cell wall organisation > sporopollenin > biosynthesis > medium-chain fatty acid hydroxylase (DEX2)
Identifier: 21.8.1.7
Parent bin: Cell wall organisation > sporopollenin > biosynthesis
